EMBL GEMs Amycolatopsis sacchari DSM 44468: Membrane bioenergetics
Organism: Amycolatopsis sacchari DSM 44468
3 reactions and 4 genes.
The model file names no subsystems; reactions are grouped by the subsystem or pathway that their identifiers have in BiGG, VMH, KEGG or MetaCyc, so a group may be only a fragment of its pathway.

1. FMN reductase  NADPH dependent (FMNRy)
   FMN + H+ + Nicotinamide adenine dinucleotide phosphate - reduced -> Nicotinamide adenine dinucleotide phosphate + Flavin mononucleotide reduced  (cytosol)

2. NADH dehydrogenase  Menaquinone 7  no proton (NADH4)
   H+ + Nicotinamide adenine dinucleotide - reduced + Menaquinone 7 -> Nicotinamide adenine dinucleotide + Menaquinol 7  (cytosol)
   Genes: WP_091507116.1 or WP_091511163.1

3. Nitrate reductase (NTR3B)
   2 H+ [cytosol] + Nitrate [cytosol] + Menaquinol 7 [cytosol] -> H2O [cytosol] + Nitrite [cytosol] + 2 H+ [extracellular space] + Menaquinone 7 [cytosol]
   Genes: WP_091511857.1 and WP_091511859.1

Genes: WP_091507116.1, WP_091511163.1, WP_091511857.1, WP_091511859.1